One subsystem of EMBL GEMs Legionella tucsonensis ATCC 49180, a genome-scale metabolic model of Legionella tucsonensis ATCC 49180: 25 reactions and 23 genes.
The model file names no subsystems; reactions are grouped by the subsystem or pathway that their identifiers have in BiGG, VMH, KEGG or MetaCyc, so a group may be only a fragment of its pathway.

1. Phosphoribosylaminoimidazole carboxylase (mutase rxn), EC 5.4.99.18
   5-amino-1-(5-phospho-D-ribosyl)imidazole-4-carboxylate ⇌ 5-phosphoribosyl-5-carboxyaminoimidazole  (cytosol)
   Genes: WP_058519680.1

2. Aspartate carbamoyltransferase, EC 2.1.3.2
   L-Aspartate + Carbamoyl phosphate → N-Carbamoyl-L-aspartate + H+ + Phosphate  (cytosol)
   Genes: WP_058521394.1

3. Dihydroorotase, EC 3.5.2.3
   (S)-Dihydroorotate + H2O ⇌ N-Carbamoyl-L-aspartate + H+  (cytosol)
   Genes: WP_083498088.1

4. CTP synthase (glutamine), EC 6.3.4.2
   ATP + L-Glutamine + H2O + UTP → ADP + CTP + L-Glutamate + 2 H+ + Phosphate  (cytosol)
   Genes: WP_058520699.1

5. Dihydoorotic acid dehydrogenase (quinone8)
   (S)-Dihydroorotate + Ubiquinone-8 → Orotate + Ubiquinol-8  (cytosol)
   Genes: WP_058520664.1

6. Orotate phosphoribosyltransferase, EC 2.4.2.10
   Orotidine 5'-phosphate + Diphosphate ⇌ Orotate + 5-Phospho-alpha-D-ribose 1-diphosphate  (cytosol)
   Genes: WP_058520120.1

7. Glutamine phosphoribosyldiphosphate amidotransferase, EC 2.4.2.14
   L-Glutamine + H2O + 5-Phospho-alpha-D-ribose 1-diphosphate → L-Glutamate + Diphosphate + 5-Phospho-beta-D-ribosylamine  (cytosol)
   Genes: WP_058519683.1

8. Phosphoribosylglycinamide synthase, EC 6.3.4.13
   ATP + Glycine + 5-Phospho-beta-D-ribosylamine ⇌ ADP + N1-(5-Phospho-D-ribosyl)glycinamide + H+ + Phosphate  (cytosol)
   Genes: WP_058519682.1

9. Phosphoribosylglycinamide formyltransferase, EC 2.1.2.2
   10-Formyltetrahydrofolate + N1-(5-Phospho-D-ribosyl)glycinamide ⇌ N2-Formyl-N1-(5-phospho-D-ribosyl)glycinamide + H+ + 5,6,7,8-Tetrahydrofolate  (cytosol)
   Genes: WP_058519681.1

10. Phosphoribosylformylglycinamidine synthase, EC 6.3.5.3
   ATP + N2-Formyl-N1-(5-phospho-D-ribosyl)glycinamide + L-Glutamine + H2O → ADP + 2-(Formamido)-N1-(5-phospho-D-ribosyl)acetamidine + L-Glutamate + H+ + Phosphate  (cytosol)
   Genes: WP_058519685.1 or WP_058521569.1

11. Phosphoribosylaminoimidazole synthase, EC 6.3.3.1
   ATP + 2-(Formamido)-N1-(5-phospho-D-ribosyl)acetamidine → ADP + 5-amino-1-(5-phospho-D-ribosyl)imidazole + 2 H+ + Phosphate  (cytosol)
   Genes: WP_058519686.1

12. Phosphoribosylaminoimidazole carboxylase, EC 6.3.4.18
   5-amino-1-(5-phospho-D-ribosyl)imidazole + ATP + Bicarbonate → 5-phosphoribosyl-5-carboxyaminoimidazole + ADP + H+ + Phosphate  (cytosol)

13. Phosphoribosylaminoimidazolecarboxamide formyltransferase, EC 2.1.2.3
   10-Formyltetrahydrofolate + 5-Amino-1-(5-Phospho-D-ribosyl)imidazole-4-carboxamide ⇌ 5-Formamido-1-(5-phospho-D-ribosyl)imidazole-4-carboxamide + 5,6,7,8-Tetrahydrofolate  (cytosol)
   Genes: WP_058521382.1

14. IMP cyclohydrolase, EC 3.5.4.10
   H2O + IMP ⇌ 5-Formamido-1-(5-phospho-D-ribosyl)imidazole-4-carboxamide  (cytosol)
   Genes: WP_058521382.1

15. Dihydroorotic acid (menaquinone-8)
   (S)-Dihydroorotate + Menaquinone 8 → Menaquinol 8 + Orotate  (cytosol)
   Genes: WP_058520664.1

16. Dihydoorotic acid dehydrogenase  irreversible, EC 1.3.99.11
   (S)-Dihydroorotate + O2 → Hydrogen peroxide + Orotate  (cytosol)
   Genes: WP_058520664.1

17. Orotidine-5'-phosphate decarboxylase, EC 4.1.1.23
   H+ + Orotidine 5'-phosphate → CO2 + UMP  (cytosol)
   Genes: WP_058520225.1

18. Phosphoribosylaminoimidazolesuccinocarboxamide synthase, EC 6.3.2.6
   5-amino-1-(5-phospho-D-ribosyl)imidazole-4-carboxylate + L-Aspartate + ATP → (S)-2-[5-Amino-1-(5-phospho-D-ribosyl)imidazole-4-carboxamido]succinate + ADP + H+ + Phosphate  (cytosol)
   Genes: WP_058519684.1

19. Adenylosuccinate lyase, EC 4.3.2.2
   (S)-2-[5-Amino-1-(5-phospho-D-ribosyl)imidazole-4-carboxamido]succinate ⇌ 5-Amino-1-(5-Phospho-D-ribosyl)imidazole-4-carboxamide + Fumarate  (cytosol)
   Genes: WP_058519945.1

20. Adenylsuccinate lyase, EC 4.3.2.2
   N6-(1,2-Dicarboxyethyl)-AMP ⇌ AMP + Fumarate  (cytosol)
   Genes: WP_058519945.1

21. Adenylosuccinate synthase, EC 6.3.4.4
   L-Aspartate + GTP + IMP → N6-(1,2-Dicarboxyethyl)-AMP + GDP + 2 H+ + Phosphate  (cytosol)
   Genes: WP_058521360.1

22. GMP reductase, EC 1.7.1.7
   GMP + 2 H+ + NADPH → IMP + NADP+ + Ammonium  (cytosol)
   Genes: WP_058519430.1

23. IMP dehydrogenase, EC 1.1.1.205
   H2O + IMP + NAD+ → H+ + NADH + Xanthosine 5'-phosphate  (cytosol)
   Genes: WP_058519430.1 or WP_058520351.1 or WP_058520499.1

24. GMP synthase, EC 6.3.5.2
   ATP + Ammonium + Xanthosine 5'-phosphate → AMP + GMP + 2 H+ + Diphosphate  (cytosol)
   Genes: WP_058520041.1 or WP_058520643.1

25. GMP synthase, EC 6.3.5.2
   ATP + L-Glutamine + H2O + Xanthosine 5'-phosphate → AMP + L-Glutamate + GMP + 2 H+ + Diphosphate  (cytosol)
   Genes: WP_058520041.1 or WP_058520498.1 or WP_058520643.1

Subsystem: Purine and Pyrimidine Biosynthesis